# Chromatin organisation > post-translational histone modification > histone methylation > lysine methylation > class-I histone methyltransferase activities > PRC2 histone methylation complex > VRN/FIS/EMF core subcomplexes > component FIE

Organism: Physcomitrium patens
Source: MapMan bin assignment (MapMan store resource 542)

Genes assigned to this bin (1):
- pp3c24_1010v3.1

Identifier: 12.3.1.1.2.1.1.2
Parent bin: Chromatin organisation > post-translational histone modification > histone methylation > lysine methylation > class-I histone methyltransferase activities > PRC2 histone methylation complex > VRN/FIS/EMF core subcomplexes
